# Fatty acid degradation - Brochothrix thermosphacta
KEGG pathway bths00071
Organism: Brochothrix thermosphacta (Prokaryotes > Bacteria > Bacilli > Brochothrix)
Derived from the reference map by orthology, which does not show that the pathway is active here.
Class: Metabolism > Lipid metabolism

[Reactions]
- 3-Oxohexanoyl-CoA <=> Butanoyl-CoA + Acetyl-CoA. Acetyl-CoA + Butanoyl-CoA <=> CoA + 3-Oxohexanoyl-CoA (R01177, EC 2.3.1.9). Catalysed by acetyl-CoA C-acetyltransferase: CNY62_01720, CNY62_09120.
- Acetoacetyl-CoA <=> Acetyl-CoA. 2 Acetyl-CoA <=> CoA + Acetoacetyl-CoA (R00238, EC 2.3.1.9). Catalysed by acetyl-CoA C-acetyltransferase: CNY62_01720, CNY62_09120.
- Primary alcohol <=> Aldehyde. Primary alcohol + NAD+ <=> Aldehyde + NADH + H+ (R00623, EC 1.1.1.1). Catalysed by alcohol dehydrogenase, propanol-preferring: CNY62_11480.
- Aldehyde <=> Fatty acid. Aldehyde + NAD+ + H2O <=> Fatty acid + NADH + H+ (R00631, EC 1.2.1.3). Catalysed by aldehyde dehydrogenase (NAD+): CNY62_03440, CNY62_05805.
